Oxidative phosphorylation in Erysiphe pulchra

Class: Energy metabolism. Proteins placed by automatic annotation (unreviewed entries).

Member: cytochrome-c oxidase (EC 7.1.1.9). Genes: EPUL_006446 (A0A2S4PIX4)
  4 Fe(II)-[cytochrome c] + O2 + 8 H(+)(in) = 4 Fe(III)-[cytochrome c] + 2 H2O + 4 H(+)(out) [RHEA:11436]
Other members. Genes: EPUL_000108 (A0A2S4Q279)
